Fatty acid biosynthesis - Streptomyces luomodiensis
KEGG pathway sluo00061
Organism: Streptomyces luomodiensis (Prokaryotes > Bacteria > Actinomycetota > Streptomyces)
Genes are placed on KEGG's reference pathway by orthology. The organism may not use every step.
Class: Metabolism > Lipid metabolism

## Fatty acid biosynthesis, elongation (module M00083, complete in this genome)
1. Acetyl-[acyl-carrier protein] + Malonyl-[acyl-carrier protein] => Acetoacetyl-[acp]. Acetyl-[acyl-carrier protein] + Malonyl-[acyl-carrier protein] <=> Acetoacetyl-[acp] + CO2 + Acyl-carrier protein (R04355, EC 2.3.1.179). Catalysed by 3-oxoacyl-[acyl-carrier-protein] synthase II: PS467_03225, PS467_07890, PS467_13810, PS467_16375, PS467_16385, PS467_16395, PS467_19200, PS467_19210.
2. Acetoacetyl-[acp] <=> (3R)-3-Hydroxybutanoyl-[acyl-carrier protein]. (3R)-3-Hydroxybutanoyl-[acyl-carrier protein] + NADP+ <=> Acetoacetyl-[acp] + NADPH + H+ (R04533, EC 1.1.1.100). Catalysed by 3-oxoacyl-[acyl-carrier protein] reductase: PS467_02895, fabG (PS467_06365), fabG (PS467_07880), fabG (PS467_08625), PS467_08640, PS467_10040, fabG (PS467_10850), PS467_11050, PS467_16160, fabG (PS467_16320), fabG (PS467_19170), PS467_25285, PS467_36035, PS467_36040, PS467_39190, PS467_40375, PS467_40500, PS467_41205, PS467_41490.
3. (3R)-3-Hydroxybutanoyl-[acyl-carrier protein] <=> But-2-enoyl-[acyl-carrier protein]. (3R)-3-Hydroxybutanoyl-[acyl-carrier protein] <=> But-2-enoyl-[acyl-carrier protein] + H2O (R04428, EC 4.2.1.59). Catalysed by 3-hydroxyacyl-[acyl-carrier-protein] dehydratase: PS467_16325, PS467_16330, PS467_19175.
4. But-2-enoyl-[acyl-carrier protein] <=> Butyryl-[acp]. Butyryl-[acp] + NAD+ <=> But-2-enoyl-[acyl-carrier protein] + NADH + H+ (R04429, EC 1.3.1.9). Catalysed by enoyl-[acyl-carrier protein] reductase II: PS467_07385. Alternatively: Butyryl-[acp] + NADP+ <=> But-2-enoyl-[acyl-carrier protein] + NADPH + H+ (R04430, EC 1.3.1.104). Catalysed by enoyl-[acyl-carrier protein] reductase III: PS467_16365.
5. Butyryl-[acp] + Malonyl-[acyl-carrier protein] => 3-Oxohexanoyl-[acp]. Butyryl-[acp] + Malonyl-[acyl-carrier protein] <=> 3-Oxohexanoyl-[acp] + CO2 + Acyl-carrier protein (R04952, EC 2.3.1.179). Catalysed by 3-oxoacyl-[acyl-carrier-protein] synthase II: PS467_03225, PS467_07890, PS467_13810, PS467_16375, PS467_16385, PS467_16395, PS467_19200, PS467_19210.
6. 3-Oxohexanoyl-[acp] <=> (3R)-3-Hydroxyhexanoyl-[acyl-carrier protein]. (3R)-3-Hydroxyhexanoyl-[acyl-carrier protein] + NADP+ <=> 3-Oxohexanoyl-[acp] + NADPH + H+ (R04953, EC 1.1.1.100). Catalysed by 3-oxoacyl-[acyl-carrier protein] reductase: PS467_02895, fabG, PS467_08640, PS467_10040, PS467_11050, PS467_16160, PS467_25285, PS467_36035, PS467_36040, PS467_39190, PS467_40375, PS467_40500, PS467_41205, PS467_41490.
7. (3R)-3-Hydroxyhexanoyl-[acyl-carrier protein] <=> trans-Hex-2-enoyl-[acp]. (3R)-3-Hydroxyhexanoyl-[acyl-carrier protein] <=> trans-Hex-2-enoyl-[acp] + H2O (R04954, EC 4.2.1.59). Catalysed by 3-hydroxyacyl-[acyl-carrier-protein] dehydratase: PS467_16325, PS467_16330, PS467_19175.
8. trans-Hex-2-enoyl-[acp] <=> Hexanoyl-[acp]. Hexanoyl-[acp] + NAD+ <=> trans-Hex-2-enoyl-[acp] + NADH + H+ (R04955, EC 1.3.1.9). Catalysed by enoyl-[acyl-carrier protein] reductase II: PS467_07385. Alternatively: Hexanoyl-[acp] + NADP+ <=> trans-Hex-2-enoyl-[acp] + NADPH + H+ (R04956, EC 1.3.1.104). Catalysed by enoyl-[acyl-carrier protein] reductase III: PS467_16365.
9. Hexanoyl-[acp] + Malonyl-[acyl-carrier protein] => 3-Oxooctanoyl-[acp]. Hexanoyl-[acp] + Malonyl-[acyl-carrier protein] <=> 3-Oxooctanoyl-[acp] + CO2 + Acyl-carrier protein (R04957, EC 2.3.1.179). Catalysed by 3-oxoacyl-[acyl-carrier-protein] synthase II: PS467_03225, PS467_07890, PS467_13810, PS467_16375, PS467_16385, PS467_16395, PS467_19200, PS467_19210.
10. 3-Oxooctanoyl-[acp] <=> (3R)-3-Hydroxyoctanoyl-[acyl-carrier protein]. (3R)-3-Hydroxyoctanoyl-[acyl-carrier protein] + NADP+ <=> 3-Oxooctanoyl-[acp] + NADPH + H+ (R04536, EC 1.1.1.100). Catalysed by 3-oxoacyl-[acyl-carrier protein] reductase: PS467_02895, fabG, PS467_08640, PS467_10040, PS467_11050, PS467_16160, PS467_25285, PS467_36035, PS467_36040, PS467_39190, PS467_40375, PS467_40500, PS467_41205, PS467_41490.
11. (3R)-3-Hydroxyoctanoyl-[acyl-carrier protein] <=> trans-Oct-2-enoyl-[acp]. (3R)-3-Hydroxyoctanoyl-[acyl-carrier protein] <=> trans-Oct-2-enoyl-[acp] + H2O (R04537, EC 4.2.1.59). Catalysed by 3-hydroxyacyl-[acyl-carrier-protein] dehydratase: PS467_16325, PS467_16330, PS467_19175.
12. trans-Oct-2-enoyl-[acp] <=> Octanoyl-[acp]. Octanoyl-[acp] + NAD+ <=> trans-Oct-2-enoyl-[acp] + NADH + H+ (R04958, EC 1.3.1.9). Catalysed by enoyl-[acyl-carrier protein] reductase II: PS467_07385. Alternatively: Octanoyl-[acp] + NADP+ <=> trans-Oct-2-enoyl-[acp] + NADPH + H+ (R04959, EC 1.3.1.104). Catalysed by enoyl-[acyl-carrier protein] reductase III: PS467_16365.
13. Octanoyl-[acp] + Malonyl-[acyl-carrier protein] => 3-Oxodecanoyl-[acp]. Octanoyl-[acp] + Malonyl-[acyl-carrier protein] <=> 3-Oxodecanoyl-[acp] + CO2 + Acyl-carrier protein (R04960, EC 2.3.1.179). Catalysed by 3-oxoacyl-[acyl-carrier-protein] synthase II: PS467_03225, PS467_07890, PS467_13810, PS467_16375, PS467_16385, PS467_16395, PS467_19200, PS467_19210.
14. 3-Oxodecanoyl-[acp] <=> (3R)-3-Hydroxydecanoyl-[acyl-carrier protein]. (3R)-3-Hydroxydecanoyl-[acyl-carrier protein] + NADP+ <=> 3-Oxodecanoyl-[acp] + NADPH (R04534, EC 1.1.1.100). Catalysed by 3-oxoacyl-[acyl-carrier protein] reductase: PS467_02895, fabG, PS467_08640, PS467_10040, PS467_11050, PS467_16160, PS467_25285, PS467_36035, PS467_36040, PS467_39190, PS467_40375, PS467_40500, PS467_41205, PS467_41490.
15. (3R)-3-Hydroxydecanoyl-[acyl-carrier protein] <=> trans-Dec-2-enoyl-[acp]. (3R)-3-Hydroxydecanoyl-[acyl-carrier protein] <=> trans-Dec-2-enoyl-[acp] + H2O (R04535, EC 4.2.1.59). Catalysed by 3-hydroxyacyl-[acyl-carrier-protein] dehydratase: PS467_16325, PS467_16330, PS467_19175.
16. trans-Dec-2-enoyl-[acp] <=> Decanoyl-[acp]. Decanoyl-[acp] + NAD+ <=> trans-Dec-2-enoyl-[acp] + NADH + H+ (R04961, EC 1.3.1.9). Catalysed by enoyl-[acyl-carrier protein] reductase II: PS467_07385. Alternatively: Decanoyl-[acp] + NADP+ <=> trans-Dec-2-enoyl-[acp] + NADPH + H+ (R04962, EC 1.3.1.104). Catalysed by enoyl-[acyl-carrier protein] reductase III: PS467_16365.
17. Decanoyl-[acp] + Malonyl-[acyl-carrier protein] => 3-Oxododecanoyl-[acp]. Decanoyl-[acp] + Malonyl-[acyl-carrier protein] <=> 3-Oxododecanoyl-[acp] + CO2 + Acyl-carrier protein (R04963, EC 2.3.1.179). Catalysed by 3-oxoacyl-[acyl-carrier-protein] synthase II: PS467_03225, PS467_07890, PS467_13810, PS467_16375, PS467_16385, PS467_16395, PS467_19200, PS467_19210.
18. 3-Oxododecanoyl-[acp] <=> (3R)-3-Hydroxydodecanoyl-[acyl-carrier protein]. (3R)-3-Hydroxydodecanoyl-[acyl-carrier protein] + NADP+ <=> 3-Oxododecanoyl-[acp] + NADPH + H+ (R04964, EC 1.1.1.100). Catalysed by 3-oxoacyl-[acyl-carrier protein] reductase: PS467_02895, fabG, PS467_08640, PS467_10040, PS467_11050, PS467_16160, PS467_25285, PS467_36035, PS467_36040, PS467_39190, PS467_40375, PS467_40500, PS467_41205, PS467_41490.
19. (3R)-3-Hydroxydodecanoyl-[acyl-carrier protein] <=> trans-Dodec-2-enoyl-[acp]. (3R)-3-Hydroxydodecanoyl-[acyl-carrier protein] <=> trans-Dodec-2-enoyl-[acp] + H2O (R04965, EC 4.2.1.59). Catalysed by 3-hydroxyacyl-[acyl-carrier-protein] dehydratase: PS467_16325, PS467_16330, PS467_19175.
20. trans-Dodec-2-enoyl-[acp] <=> Dodecanoyl-[acyl-carrier protein]. Dodecanoyl-[acyl-carrier protein] + NAD+ <=> trans-Dodec-2-enoyl-[acp] + NADH + H+ (R04724, EC 1.3.1.9). Catalysed by enoyl-[acyl-carrier protein] reductase II: PS467_07385. Alternatively: Dodecanoyl-[acyl-carrier protein] + NADP+ <=> trans-Dodec-2-enoyl-[acp] + NADPH + H+ (R04725, EC 1.3.1.104). Catalysed by enoyl-[acyl-carrier protein] reductase III: PS467_16365.
21. Dodecanoyl-[acyl-carrier protein] + Malonyl-[acyl-carrier protein] => 3-Oxotetradecanoyl-[acp]. Dodecanoyl-[acyl-carrier protein] + Malonyl-[acyl-carrier protein] <=> 3-Oxotetradecanoyl-[acp] + CO2 + Acyl-carrier protein (R04726, EC 2.3.1.179). Catalysed by 3-oxoacyl-[acyl-carrier-protein] synthase II: PS467_03225, PS467_07890, PS467_13810, PS467_16375, PS467_16385, PS467_16395, PS467_19200, PS467_19210.
22. 3-Oxotetradecanoyl-[acp] <=> (3R)-3-Hydroxytetradecanoyl-[acyl-carrier protein]. (3R)-3-Hydroxytetradecanoyl-[acyl-carrier protein] + NADP+ <=> 3-Oxotetradecanoyl-[acp] + NADPH + H+ (R04566, EC 1.1.1.100). Catalysed by 3-oxoacyl-[acyl-carrier protein] reductase: PS467_02895, fabG, PS467_08640, PS467_10040, PS467_11050, PS467_16160, PS467_25285, PS467_36035, PS467_36040, PS467_39190, PS467_40375, PS467_40500, PS467_41205, PS467_41490.
23. (3R)-3-Hydroxytetradecanoyl-[acyl-carrier protein] <=> trans-Tetradec-2-enoyl-[acp]. (3R)-3-Hydroxytetradecanoyl-[acyl-carrier protein] <=> trans-Tetradec-2-enoyl-[acp] + H2O (R04568, EC 4.2.1.59). Catalysed by 3-hydroxyacyl-[acyl-carrier-protein] dehydratase: PS467_16325, PS467_16330, PS467_19175.
24. trans-Tetradec-2-enoyl-[acp] <=> Tetradecanoyl-[acp]. Tetradecanoyl-[acp] + NAD+ <=> trans-Tetradec-2-enoyl-[acp] + NADH + H+ (R04966, EC 1.3.1.9). Catalysed by enoyl-[acyl-carrier protein] reductase II: PS467_07385. Alternatively: Tetradecanoyl-[acp] + NADP+ <=> trans-Tetradec-2-enoyl-[acp] + NADPH + H+ (R04967, EC 1.3.1.104). Catalysed by enoyl-[acyl-carrier protein] reductase III: PS467_16365.
25. Tetradecanoyl-[acp] + Malonyl-[acyl-carrier protein] => 3-Oxohexadecanoyl-[acp]. Tetradecanoyl-[acp] + Malonyl-[acyl-carrier protein] <=> 3-Oxohexadecanoyl-[acp] + CO2 + Acyl-carrier protein (R04968, EC 2.3.1.179). Catalysed by 3-oxoacyl-[acyl-carrier-protein] synthase II: PS467_03225, PS467_07890, PS467_13810, PS467_16375, PS467_16385, PS467_16395, PS467_19200, PS467_19210.
26. 3-Oxohexadecanoyl-[acp] <=> (3R)-3-Hydroxypalmitoyl-[acyl-carrier protein]. (3R)-3-Hydroxypalmitoyl-[acyl-carrier protein] + NADP+ <=> 3-Oxohexadecanoyl-[acp] + NADPH + H+ (R04543, EC 1.1.1.100). Catalysed by 3-oxoacyl-[acyl-carrier protein] reductase: PS467_02895, fabG, PS467_08640, PS467_10040, PS467_11050, PS467_16160, PS467_25285, PS467_36035, PS467_36040, PS467_39190, PS467_40375, PS467_40500, PS467_41205, PS467_41490.
27. (3R)-3-Hydroxypalmitoyl-[acyl-carrier protein] <=> trans-Hexadec-2-enoyl-[acp]. (3R)-3-Hydroxypalmitoyl-[acyl-carrier protein] <=> trans-Hexadec-2-enoyl-[acp] + H2O (R04544, EC 4.2.1.59). Catalysed by 3-hydroxyacyl-[acyl-carrier-protein] dehydratase: PS467_16325, PS467_16330, PS467_19175.
28. trans-Hexadec-2-enoyl-[acp] <=> Hexadecanoyl-[acp]. Hexadecanoyl-[acp] + NAD+ <=> trans-Hexadec-2-enoyl-[acp] + NADH + H+ (R04969, EC 1.3.1.9). Catalysed by enoyl-[acyl-carrier protein] reductase II: PS467_07385. Alternatively: Hexadecanoyl-[acp] + NADP+ <=> trans-Hexadec-2-enoyl-[acp] + NADPH + H+ (R04970, EC 1.3.1.104). Catalysed by enoyl-[acyl-carrier protein] reductase III: PS467_16365.

## Fatty acid biosynthesis, initiation (module M00082, partly present)
1. Acetyl-CoA <=> Malonyl-CoA. ATP + Acetyl-CoA + HCO3- <=> ADP + Orthophosphate + Malonyl-CoA (R00742, EC 6.4.1.2). Catalysed by acetyl-CoA/propionyl-CoA/long-chain acyl-CoA carboxylase, biotin carboxylase, biotin carboxyl carrier protein: PS467_16305, PS467_17880.
2. Malonyl-CoA => Malonyl-[acyl-carrier protein]. Malonyl-CoA + Acyl-carrier protein <=> CoA + Malonyl-[acyl-carrier protein] (R01626, EC 2.3.1.39). Catalysed by [acyl-carrier-protein] S-malonyltransferase: PS467_13795, PS467_15465, PS467_16340.
3. From the substrate of step 1: Acetyl-CoA => Acetyl-[acyl-carrier protein]. Reaction R01624. No gene is listed for this step.
4. Acetyl-[acyl-carrier protein] + Malonyl-[acyl-carrier protein] => Acetoacetyl-[acp]. Reaction R04355 (PS467_03225, PS467_07890, PS467_13810, PS467_16375, PS467_16385, PS467_16395, PS467_19200, PS467_19210), as in step 1 of module M00083.
* Alternative to steps 3-4: Acetyl-CoA + Malonyl-[acyl-carrier protein] => Acetoacetyl-[acp]. Acetyl-CoA + Malonyl-[acyl-carrier protein] <=> Acetoacetyl-[acp] + CoA + CO2 (R10707, EC 2.3.1.180). Catalysed by 3-oxoacyl-[acyl-carrier-protein] synthase III: PS467_07905, PS467_13800, PS467_27450.

## Further reactions
* Hexadecanoic acid => Palmitoyl-CoA. ATP + Hexadecanoic acid + CoA <=> AMP + Palmitoyl-CoA + Diphosphate (R01280, EC 6.2.1.3). Catalysed by long-chain-fatty-acid---CoA ligase: PS467_06855, PS467_07380, PS467_10210, PS467_12400, PS467_14850, PS467_15445, PS467_32020, PS467_32365.
* Acyl-[acyl-carrier protein] + Malonyl-[acyl-carrier protein] => 3-Oxoacyl-[acyl-carrier protein]. Acyl-[acyl-carrier protein] + Malonyl-[acyl-carrier protein] <=> 3-Oxoacyl-[acyl-carrier protein] + CO2 + Acyl-carrier protein (R02768, EC 2.3.1.179). Catalysed by 3-oxoacyl-[acyl-carrier-protein] synthase II: PS467_03225, PS467_07890, PS467_13810, PS467_16375, PS467_16385, PS467_16395, PS467_19200, PS467_19210.
* 3-Oxoacyl-[acyl-carrier protein] <=> (3R)-3-Hydroxyacyl-[acyl-carrier protein]. (3R)-3-Hydroxyacyl-[acyl-carrier protein] + NADP+ <=> 3-Oxoacyl-[acyl-carrier protein] + NADPH + H+ (R02767, EC 1.1.1.100). Catalysed by 3-oxoacyl-[acyl-carrier protein] reductase: PS467_02895, fabG, PS467_08640, PS467_10040, PS467_11050, PS467_16160, PS467_25285, PS467_36035, PS467_36040, PS467_39190, PS467_40375, PS467_40500, PS467_41205, PS467_41490.
* (3R)-3-Hydroxyacyl-[acyl-carrier protein] <=> trans-2,3-Dehydroacyl-[acyl-carrier protein]. (3R)-3-Hydroxyacyl-[acyl-carrier protein] <=> trans-2,3-Dehydroacyl-[acyl-carrier protein] + H2O (R10208, EC 4.2.1.59). Catalysed by 3-hydroxyacyl-[acyl-carrier-protein] dehydratase: PS467_16325, PS467_16330, PS467_19175.
* trans-2,3-Dehydroacyl-[acyl-carrier protein] <=> Acyl-[acyl-carrier protein]. Acyl-[acyl-carrier protein] + NAD+ <=> trans-2,3-Dehydroacyl-[acyl-carrier protein] + NADH + H+ (R01403, EC 1.3.1.9). Catalysed by enoyl-[acyl-carrier protein] reductase II: PS467_07385.
* trans-2,3-Dehydroacyl-[acyl-carrier protein] <=> Acyl-[acyl-carrier protein]. Acyl-[acyl-carrier protein] + NADP+ <=> trans-2,3-Dehydroacyl-[acyl-carrier protein] + NADPH + H+ (R01404, EC 1.3.1.104). Catalysed by enoyl-[acyl-carrier protein] reductase III: PS467_16365.
* Hexadecanoyl-[acp] + Malonyl-[acyl-carrier protein] => 3-Oxostearoyl-[acp]. Hexadecanoyl-[acp] + Malonyl-[acyl-carrier protein] <=> 3-Oxostearoyl-[acp] + Acyl-carrier protein + CO2 (R07762, EC 2.3.1.179). Catalysed by 3-oxoacyl-[acyl-carrier-protein] synthase II: PS467_03225, PS467_07890, PS467_13810, PS467_16375, PS467_16385, PS467_16395, PS467_19200, PS467_19210.
* 3-Oxostearoyl-[acp] <=> (3R)-3-Hydroxyoctadecanoyl-[acyl-carrier protein]. 3-Oxostearoyl-[acp] + NADPH + H+ <=> (3R)-3-Hydroxyoctadecanoyl-[acyl-carrier protein] + NADP+ (R07763, EC 1.1.1.100). Catalysed by 3-oxoacyl-[acyl-carrier protein] reductase: PS467_02895, fabG, PS467_08640, PS467_10040, PS467_11050, PS467_16160, PS467_25285, PS467_36035, PS467_36040, PS467_39190, PS467_40375, PS467_40500, PS467_41205, PS467_41490.
* (3R)-3-Hydroxyoctadecanoyl-[acyl-carrier protein] <=> (2E)-Octadecenoyl-[acp]. (3R)-3-Hydroxyoctadecanoyl-[acyl-carrier protein] <=> (2E)-Octadecenoyl-[acp] + H2O (R07764, EC 2.3.1.-, 4.2.1.-). Catalysed by 3-hydroxyacyl-[acyl-carrier-protein] dehydratase: PS467_16325, PS467_16330, PS467_19175.
* (2E)-Octadecenoyl-[acp] <=> Octadecanoyl-[acyl-carrier protein]. (2E)-Octadecenoyl-[acp] + NADH + H+ <=> Octadecanoyl-[acyl-carrier protein] + NAD+ (R07765, EC 1.3.1.9). Catalysed by enoyl-[acyl-carrier protein] reductase II: PS467_07385.
* Octadecanoyl-[acyl-carrier protein] => Oleoyl-[acyl-carrier protein]. Octadecanoyl-[acyl-carrier protein] + 2 Reduced ferredoxin + Oxygen + 2 H+ <=> Oleoyl-[acyl-carrier protein] + 2 Oxidized ferredoxin + 2 H2O (R03370, EC 1.14.19.2). Catalysed by acyl-[acyl-carrier protein] desaturase: PS467_15215.
* Hexadecanoyl-[acp] => Hexadecenoyl-[acyl-carrier protein]. Hexadecanoyl-[acp] + 2 Reduced ferredoxin + Oxygen + 2 H+ <=> Hexadecenoyl-[acyl-carrier protein] + 2 Oxidized ferredoxin + 2 H2O (R08161, EC 1.14.19.2). Catalysed by acyl-[acyl-carrier protein] desaturase: PS467_15215.
* Long-chain fatty acid => Long-chain acyl-CoA. ATP + Long-chain fatty acid + CoA <=> AMP + Diphosphate + Long-chain acyl-CoA (R00390, EC 6.2.1.3). Catalysed by long-chain-fatty-acid---CoA ligase: PS467_06855, PS467_07380, PS467_10210, PS467_12400, PS467_14850, PS467_15445, PS467_32020, PS467_32365.

## Other genes on the map
* PS467_03235: acyl carrier protein [K02078]
* PS467_07885: phosphopantetheine-binding protein [K02078]
* PS467_13805: acyl carrier protein [K02078]
* PS467_16335: acyl carrier protein [K02078]
* PS467_16400: acyl carrier protein [K02078]
* PS467_19215: acyl carrier protein [K02078]
* PS467_38210: acyl carrier protein [K02078]
* PS467_08150: SDR family oxidoreductase [K28220; EC 1.1.-.-]

## Modules complete in this genome
* beta-Oxidation, acyl-CoA synthesis (M00086)
* Fatty acid biosynthesis, elongation (M00083)
